Pantothenate and CoA biosynthesis - Clostridium caseinilyticum
KEGG pathway ccak00770
Organism: Clostridium caseinilyticum (Prokaryotes > Bacteria > Clostridia > Clostridium)
Genes are placed on KEGG's reference pathway by orthology. The organism may not use every step.
Only part of this genome's gene assignments is listed here.
Class: Metabolism > Metabolism of cofactors and vitamins

Pantothenate biosynthesis, valine/L-aspartate => pantothenate (module M00119, partly present):
1. L-Valine <=> 3-Methyl-2-oxobutanoic acid. Reaction R01214.
2. 3-Methyl-2-oxobutanoic acid => 2-Dehydropantoate. 5,10-Methylenetetrahydrofolate + 3-Methyl-2-oxobutanoic acid + H2O <=> Tetrahydrofolate + 2-Dehydropantoate (R01226, EC 2.1.2.11). Catalysed by 3-methyl-2-oxobutanoate hydroxymethyltransferase: panB (ACFLKC_01980).
3. 2-Dehydropantoate <=> (R)-Pantoate. Reaction R02472.
4. New starting compound: L-Aspartate => beta-Alanine. L-Aspartate <=> beta-Alanine + CO2 (R00489, EC 4.1.1.11). Catalysed by aspartate 1-decarboxylase: panD (ACFLKC_01970).
5. (R)-Pantoate + beta-Alanine => Pantothenate. ATP + (R)-Pantoate + beta-Alanine <=> AMP + Diphosphate + Pantothenate (R02473, EC 6.3.2.1). Catalysed by pantoate--beta-alanine ligase: panC (ACFLKC_01975).

Further reactions:
  Pantetheine 4'-phosphate <=> Dephospho-CoA. ATP + Pantetheine 4'-phosphate <=> Diphosphate + Dephospho-CoA (R03035, EC 2.7.7.3). Catalysed by pantetheine-phosphate adenylyltransferase: coaD (ACFLKC_11205).
  CoA + Apo-[acyl-carrier protein] => Acyl-carrier protein + Adenosine 3',5'-bisphosphate. CoA + Apo-[acyl-carrier protein] <=> Adenosine 3',5'-bisphosphate + Acyl-carrier protein (R01625, EC 2.7.8.7). Catalysed by holo-[acyl-carrier protein] synthase: acpS (ACFLKC_16375).
  5,6-Dihydrouracil <=> Uracil. 5,6-Dihydrouracil + NAD+ <=> Uracil + NADH + H+ (R00977, EC 1.3.1.1). Catalysed by dihydropyrimidine dehydrogenase (NAD+) subunit PreA: preA (ACFLKC_12540).
  5,6-Dihydrouracil => 3-Ureidopropionate. 5,6-Dihydrouracil + H2O <=> 3-Ureidopropionate (R02269, EC 3.5.2.2). Catalysed by dihydropyrimidinase: hydA (ACFLKC_13120).

Modules complete in this genome:
  Pyrimidine degradation, uracil => beta-alanine, thymine => 3-aminoisobutanoate (M00046)
  Coenzyme A biosynthesis, pantothenate => CoA (M00120)
